Cationic antimicrobial peptide (CAMP) resistance - Bulleidia sp. zg-1006
KEGG pathway bull01503
Organism: Bulleidia sp. zg-1006 (Prokaryotes > Bacteria > other Bacillota > Bulleidia)
Projected from a reference pathway through KEGG orthologs, so not all of it need apply to this organism.
Class: Human Diseases > Drug resistance: antimicrobial

[Genes]
  JOS54_06795: N-acetylmuramoyl-L-alanine amidase [K01448; EC 3.5.1.28]
  JOS54_01870: trypsin-like peptidase domain-containing protein [K04771; EC 3.4.21.107]
